Steroid biosynthesis - Haloferax mediterranei
KEGG pathway hme00100
Organism: Haloferax mediterranei (Prokaryotes > Archaea > Methanobacteriota > Haloferax)
The steps and any description are KEGG's general ones. This genome's genes are matched to them by orthology.
Class: Metabolism > Lipid metabolism

## Reactions
  trans,trans-Farnesyl diphosphate => Presqualene diphosphate. 2 trans,trans-Farnesyl diphosphate <=> Diphosphate + Presqualene diphosphate (R00702, EC 2.5.1.21). Catalysed by farnesyl-diphosphate farnesyltransferase: fdfT (HFX_1151).
  Presqualene diphosphate => Squalene. Presqualene diphosphate + NADPH + H+ <=> Diphosphate + Squalene + NADP+ (R02872, EC 2.5.1.21). Catalysed by farnesyl-diphosphate farnesyltransferase: fdfT.
